# Coenzyme metabolism > thiamine pyrophosphate biosynthesis > thiamine diphosphokinase

Organism: Triticum dicoccoides
Source: MapMan bin assignment (PLAZA 5.0)

Genes assigned to this bin (6):
TRIDC3BG071350, TRIDC1AG034930, TRIDC3AG063630, TRIDC2BG015550, LOC119340771, LOC119353284

Identifier: 7.2.3
Parent bin: Coenzyme metabolism > thiamine pyrophosphate biosynthesis
